Organism: Hankyongella ginsenosidimutans. Proteins placed by automatic annotation (unreviewed entries).

Sub-pathway: (R)-pantoate from 3-methyl-2-oxobutanoate
Step 1 of 2: 3-methyl-2-oxobutanoate hydroxymethyltransferase (EC 2.1.2.11). Genes: panB (E6W36_11235, A0A4D7CC77)
  (6R)-5,10-methylene-5,6,7,8-tetrahydrofolate + 3-methyl-2-oxobutanoate + H2O = 2-dehydropantoate + (6S)-5,6,7,8-tetrahydrofolate [RHEA:11824]

Pathway: (R)-pantothenate biosynthesis (cofactor biosynthesis) in Hankyongella ginsenosidimutans.
